# alpha-Linolenic acid metabolism - Alloalcanivorax xenomutans
KEGG pathway axe00592
Organism: Alloalcanivorax xenomutans (Prokaryotes > Bacteria > other Gammaproteobacteria > Alloalcanivorax)
Projected from a reference pathway through KEGG orthologs, so not all of it need apply to this organism.
Class: Metabolism > Lipid metabolism

[Reactions]
- 3-Oxo-OPC8-CoA => OPC6-CoA. OPC6-CoA + Acetyl-CoA <=> CoA + 3-Oxo-OPC8-CoA (R07891, EC 2.3.1.16). Catalysed by acetyl-CoA acyltransferase: P40_00615, P40_06460, fadA (P40_07020).
- 3-Oxo-OPC6-CoA => OPC4-CoA. OPC4-CoA + Acetyl-CoA <=> CoA + 3-Oxo-OPC6-CoA (R07895, EC 2.3.1.16). Catalysed by acetyl-CoA acyltransferase: P40_00615, P40_06460, fadA.
- 3-Oxo-OPC4-CoA => (+)-7-Isojasmonic acid CoA. (+)-7-Isojasmonic acid CoA + Acetyl-CoA <=> CoA + 3-Oxo-OPC4-CoA (R07899, EC 2.3.1.16). Catalysed by acetyl-CoA acyltransferase: P40_00615, P40_06460, fadA.
- Phosphatidylcholine => (9Z,12Z,15Z)-Octadecatrienoic acid. Phosphatidylcholine + H2O <=> 1-Acyl-sn-glycero-3-phosphocholine + (9Z,12Z,15Z)-Octadecatrienoic acid (R07859, EC 3.1.1.4). Catalysed by phospholipase A1/A2: P40_04355; TAG lipase / steryl ester hydrolase / phospholipase A2 / LPA acyltransferase: P40_13605.
- Phosphatidylcholine => (9Z,12Z,15Z)-Octadecatrienoic acid. Phosphatidylcholine + H2O <=> 2-Acyl-sn-glycero-3-phosphocholine + (9Z,12Z,15Z)-Octadecatrienoic acid (R07860, EC 3.1.1.32). Catalysed by phospholipase A1/A2: P40_04355.
